# Histidine metabolism - Coprobacter secundus subsp. similis
KEGG pathway copr00340
Organism: Coprobacter secundus subsp. similis (Prokaryotes > Bacteria > Bacteroidota > Coprobacter)
Projected from a reference pathway through KEGG orthologs, so not all of it need apply to this organism.
Class: Metabolism > Amino acid metabolism

Histidine biosynthesis, PRPP => histidine (module M00026, complete in this genome):
(1) 5-Phospho-alpha-D-ribose 1-diphosphate <=> 1-(5-Phospho-D-ribosyl)-ATP. 1-(5-Phospho-D-ribosyl)-ATP + Diphosphate <=> ATP + 5-Phospho-alpha-D-ribose 1-diphosphate (R01071, EC 2.4.2.17). Catalysed by ATP phosphoribosyltransferase: hisG (Cop2CBH44_15620).
(2) 1-(5-Phospho-D-ribosyl)-ATP => Phosphoribosyl-AMP. 1-(5-Phospho-D-ribosyl)-ATP + H2O <=> Phosphoribosyl-AMP + Diphosphate (R04035, EC 3.6.1.31). Catalysed by phosphoribosyl-AMP cyclohydrolase / phosphoribosyl-ATP pyrophosphohydrolase: hisI (Cop2CBH44_08290).
(3) Phosphoribosyl-AMP => 5-(5-Phospho-D-ribosylaminoformimino)-1-(5-phosphoribosyl)-imidazole-4-carboxamide. Phosphoribosyl-AMP + H2O <=> 5-(5-Phospho-D-ribosylaminoformimino)-1-(5-phosphoribosyl)-imidazole-4-carboxamide (R04037, EC 3.5.4.19). Catalysed by phosphoribosyl-AMP cyclohydrolase / phosphoribosyl-ATP pyrophosphohydrolase: hisI.
(4) 5-(5-Phospho-D-ribosylaminoformimino)-1-(5-phosphoribosyl)-imidazole-4-carboxamide <=> N-(5'-Phospho-D-1'-ribulosylformimino)-5-amino-1-(5''-phospho-D-ribosyl)-4-imidazolecarboxamide (R04640, EC 5.3.1.16). Catalysed by phosphoribosylformimino-5-aminoimidazole carboxamide ribotide isomerase: hisA (Cop2CBH44_08310).
(5) N-(5'-Phospho-D-1'-ribulosylformimino)-5-amino-1-(5''-phospho-D-ribosyl)-4-imidazolecarboxamide => D-erythro-1-(Imidazol-4-yl)glycerol 3-phosphate. N-(5'-Phospho-D-1'-ribulosylformimino)-5-amino-1-(5''-phospho-D-ribosyl)-4-imidazolecarboxamide + L-Glutamine <=> D-erythro-1-(Imidazol-4-yl)glycerol 3-phosphate + 1-(5'-Phosphoribosyl)-5-amino-4-imidazolecarboxamide + L-Glutamate (R04558, EC 4.3.2.10). Catalysed by imidazole glycerol-phosphate synthase subunit HisF: hisF (Cop2CBH44_08300); imidazole glycerol-phosphate synthase subunit HisH: hisH (Cop2CBH44_08320).
(6) D-erythro-1-(Imidazol-4-yl)glycerol 3-phosphate => 3-(Imidazol-4-yl)-2-oxopropyl phosphate. D-erythro-1-(Imidazol-4-yl)glycerol 3-phosphate <=> 3-(Imidazol-4-yl)-2-oxopropyl phosphate + H2O (R03457, EC 4.2.1.19). Catalysed by imidazoleglycerol-phosphate dehydratase / histidinol-phosphatase: hisB (Cop2CBH44_15590).
(7) 3-(Imidazol-4-yl)-2-oxopropyl phosphate <=> L-Histidinol phosphate. L-Histidinol phosphate + 2-Oxoglutarate <=> 3-(Imidazol-4-yl)-2-oxopropyl phosphate + L-Glutamate (R03243, EC 2.6.1.9). Catalysed by histidinol-phosphate aminotransferase: hisC (Cop2CBH44_15600).
(8) L-Histidinol phosphate => L-Histidinol. L-Histidinol phosphate + H2O <=> L-Histidinol + Orthophosphate (R03013, EC 3.1.3.15). Catalysed by imidazoleglycerol-phosphate dehydratase / histidinol-phosphatase: hisB; histidinol-phosphatase (PHP family): Cop2CBH44_23660.
(9) L-Histidinol => L-Histidinal. L-Histidinol + NAD+ <=> L-Histidinal + NADH + H+ (R03012, EC 1.1.1.23). Catalysed by histidinol dehydrogenase: hisD (Cop2CBH44_15610).
(10) L-Histidinal => L-Histidine. L-Histidinal + H2O + NAD+ <=> L-Histidine + NADH + H+ (R01163, EC 1.1.1.23). Catalysed by histidinol dehydrogenase: hisD.

Further reactions:
  Imidazole-4-acetaldehyde => Imidazole-4-acetate. Imidazole-4-acetaldehyde + NAD+ + H2O <=> Imidazole-4-acetate + NADH + H+ (R04065, EC 1.2.1.3). Catalysed by aldehyde dehydrogenase (NAD+): aldH (Cop2CBH44_00670).

Modules complete in this genome:
  Histidine biosynthesis, PRPP => histidine (M00026)
